Predicted complex DRG2-RWDD1
Organism: Homo sapiens
Complex Portal accession: CPX-10610

Components:
1. DRG2 (Developmentally-regulated GTP-binding protein 2, UniProt P55039)
2. RWDD1 (RWD domain-containing protein 1, UniProt Q9H446)

hu.MAP: huMAP3_01067.1
Evidence: machine learning method evidence used in automatic assertion (ECO:0008004)